# Dioxin degradation - Mycobacterium shigaense
KEGG pathway mshg00621
Organism: Mycobacterium shigaense (Prokaryotes > Bacteria > Actinomycetota > Mycobacterium)
Projected from a reference pathway through KEGG orthologs, so not all of it need apply to this organism.
Class: Metabolism > Xenobiotics biodegradation and metabolism

Dioxins and dioxin-like compounds, including PCDDs, PCDFs and PCBs, are persistent organic pollutants (POPs) that are resistant to environmental degradation. However, POPs can be degraded by certain microorganisms with acquisition of a novel set of enzymes, such as biphenyl degradation by Paraburkholderia xenovorans LB400 involving four novel enzymes encoded in operon-like structures. DDT, another POP, and carbazol are also known to be degraded in similar pathways.

Reactions
  2-Hydroxy-2,4-pentadienoate => 4-Hydroxy-2-oxopentanoate. 2-Hydroxy-2,4-pentadienoate + H2O <=> 4-Hydroxy-2-oxopentanoate (R02601, EC 4.2.1.80). Catalysed by 2-keto-4-pentenoate hydratase: MSG_03540, hsaE (MSG_04521).
  4-Hydroxy-2-oxopentanoate => Pyruvate + Acetaldehyde. Acetaldehyde + Pyruvate <=> 4-Hydroxy-2-oxopentanoate (R00750, EC 4.1.3.39). Catalysed by 4-hydroxy 2-oxovalerate aldolase: mhpE (MSG_03538), bphI-2 (MSG_04519).
  Acetaldehyde => Acetyl-CoA. Acetaldehyde + CoA + NAD+ <=> Acetyl-CoA + NADH + H+ (R00228, EC 1.2.1.10). Catalysed by acetaldehyde dehydrogenase: mhpF (MSG_04520).

Compounds on the reference map, across all species
Pyruvate; Acetyl-CoA; Acetaldehyde; Catechol; Anthranilate; Benzoate; 2-Hydroxy-2,4-pentadienoate; Salicylate; 2-Hydroxy-6-oxo-6-phenylhexa-2,4-dienoate; 4-Chlorobenzoate; 2-Hydroxymuconate; Biphenyl-2,3-diol; 4-Chlorophenylacetate; gamma-Oxalocrotonate; 2,2',3-Trihydroxybiphenyl; 4-Hydroxy-2-oxopentanoate; 1,1-Dichloro-2,2-bis(4-chlorophenyl)ethylene; DDT; 4-Chlorobiphenyl; cis-2,3-Dihydro-2,3-dihydroxy-4'-chlorobiphenyl; 2,3-Dihydroxy-4'-chlorobiphenyl; 2-Hydroxy-6-oxo-6-(4'-chlorophenyl)-hexa-2,4-dienoate; Biphenyl; cis-2,3-Dihydro-2,3-dihydroxybiphenyl; 1,1-Dichloro-2-(dihydroxy-4'-chlorophenyl)-2-(4'-chlorophenyl)ethylene; 6-Oxo-2-hydroxy-7-(4'-chlorophenyl)-3,8,8-trichloroocta-2E,4E,7E-trienoate; 2-(4'-Chlorophenyl)-3,3-dichloropropenoate; 2,3,7,8-Tetrachlorodibenzodioxin; Dibenzofuran; 2-Hydroxy-6-oxo-6-(2-hydroxyphenyl)-hexa-2,4-dienoate; Dibenzo-p-dioxin; 2,2',3-Trihydroxydiphenylether; 2-Hydroxy-6-oxo-6-(2-hydroxyphenoxy)-hexa-2,4-dienoate; Carbazole; 2'-Aminobiphenyl-2,3-diol; 2-Hydroxy-6-oxo-(2'-aminophenyl)-hexa-2,4-dienoate; 3,4,3',4'-Tetrachlorobiphenyl; 2-Hydroxy-3-chloropenta-2,4-dienoate; 3,3',4,4',5-Pentachlorobiphenyl; 1,2,3,7,8-Pentachlorodibenzodioxin; 1,2,3,4,7,8-Hexachlorodibenzodioxin; 1,2,3,6,7,8-Hexachlorodibenzodioxin; 1,2,3,7,8,9-Hexachlorodibenzodioxin; 1,2,3,4,6,7,8-Heptachlorodibenzodioxin; 2,3,7,8-Tetrachlorodibenzofuran; 1,2,3,7,8-Pentachlorodibenzofuran; 2,3,4,7,8-Pentachlorodibenzofuran; 1,2,3,4,7,8-Hexachlorodibenzofuran; 1,2,3,7,8,9-Hexachlorodibenzofuran; 1,2,3,6,7,8-Hexachlorodibenzofuran; 2,3,4,6,7,8-Hexachlorodibenzofuran; 1,2,3,4,6,7,8-Heptachlorodibenzofuran; 1,2,3,4,7,8,9-Heptachlorodibenzofuran; 1,2,3,4,6,7,8,9-Octachlorodibenzofuran; 3,4,4',5-Tetrachlorobiphenyl; 3,4,5,3',4',5'-Hexachlorobiphenyl; 2,3,4,3',4'-Pentachlorobiphenyl; 2,3,4,4',5-Pentachlorobiphenyl; 2,3',4,4',5-Pentachlorobiphenyl; 2,3',4,4',5'-Pentachlorobiphenyl; 2,3,3',4,4',5-Hexachlorobiphenyl; 2,3,3',4,4',5'-Hexachlorobiphenyl; 2,3',4,4',5,5'-Hexachlorobiphenyl; 2,3,3',4,4',5,5'-Heptachlorobiphenyl; 1,2,3,4,6,7,8,9-Octachlorodibenzo-p-dioxin; cis-3-[2,2-Dichloro-1-(4-chlorophenyl)vinyl]-6-chlorocyclohexa-3,5-diene-1,2-diol

Related pathways
  Citrate cycle (TCA cycle); Tyrosine metabolism; Benzoate degradation; Fluorobenzoate degradation; Pyruvate metabolism; Aminobenzoate degradation
